L-alanine degradation via transaminase pathway in Gossypium klotzschianum

Class: Amino-acid degradation. Proteins placed by automatic annotation (unreviewed entries).

Sub-pathway: pyruvate from L-alanine
Step 1 of 1: glycine transaminase (EC 2.6.1.4); alanine--glyoxylate transaminase (EC 2.6.1.44). Genes: Goklo_016517 (A0A7J8UF13)
  glycine + 2-oxoglutarate = glyoxylate + L-glutamate [RHEA:14089]
  glyoxylate + L-alanine = glycine + pyruvate [RHEA:24248]

Not placed at a step:
Other members. Genes: Goklo_010885 (A0A7J8V7G1)
